L-lysine biosynthesis via DAP pathway in Nostoc minutum NIES-26

Class: Amino-acid biosynthesis. Proteins placed by automatic annotation (unreviewed entries).

Sub-pathway: (S)-tetrahydrodipicolinate from L-aspartate
Step 1 of 4: aspartate kinase (EC 2.7.2.4). Genes: A6770_18680 (A0A367RAK6)
  L-aspartate + ATP = 4-phospho-L-aspartate + ADP [RHEA:23776]
Step 2 of 4: aspartate-semialdehyde dehydrogenase (EC 1.2.1.11). Genes: asd (A6770_36440, A0A367RX09), asd (A6770_08615, A0A367S2E4)
  L-aspartate 4-semialdehyde + phosphate + NADP(+) = 4-phospho-L-aspartate + NADPH + H(+) [RHEA:24284]
Step 3 of 4: 4-hydroxy-tetrahydrodipicolinate synthase (EC 4.3.3.7). Genes: dapA (A6770_08610, A0A367S2M4)
  L-aspartate 4-semialdehyde + pyruvate = (2S,4S)-4-hydroxy-2,3,4,5-tetrahydrodipicolinate + H2O + H(+) [RHEA:34171]
Step 4 of 4: 4-hydroxy-tetrahydrodipicolinate reductase (EC 1.17.1.8). Genes: dapB (A6770_12135, A0A367RRR4)
  (S)-2,3,4,5-tetrahydrodipicolinate + NADP(+) + H2O = (2S,4S)-4-hydroxy-2,3,4,5-tetrahydrodipicolinate + NADPH + H(+) [RHEA:35331]
  (S)-2,3,4,5-tetrahydrodipicolinate + NAD(+) + H2O = (2S,4S)-4-hydroxy-2,3,4,5-tetrahydrodipicolinate + NADH + H(+) [RHEA:35323]

Sub-pathway: LL-2,6-diaminopimelate from (S)-tetrahydrodipicolinate (aminotransferase route)
Step 1 of 1: LL-diaminopimelate aminotransferase (EC 2.6.1.83). Genes: dapL (A6770_32545, A0A367Q457), dapL (A6770_17595, A0A367RE36)
  (2S,6S)-2,6-diaminopimelate + 2-oxoglutarate = (S)-2,3,4,5-tetrahydrodipicolinate + L-glutamate + H2O + H(+) [RHEA:23988]

Sub-pathway: DL-2,6-diaminopimelate from LL-2,6-diaminopimelate
Step 1 of 1: diaminopimelate epimerase (EC 5.1.1.7). Genes: dapF (A6770_10925, A0A367RUP5), dapF (A6770_39035, A0A367RV80)
  (2S,6S)-2,6-diaminopimelate = meso-2,6-diaminopimelate [RHEA:15393]

Sub-pathway: L-lysine from DL-2,6-diaminopimelate
Step 1 of 1: diaminopimelate decarboxylase (EC 4.1.1.20). Genes: lysA (A6770_31885, A0A367Q6P2)
  meso-2,6-diaminopimelate + H(+) = L-lysine + CO2 [RHEA:15101]
